MapMan bin: Protein modification > phosphorylation > CMGC protein kinase superfamily > CDK protein kinase families > protein kinase (CDKD/CDK7)
Species: Glycine max
Database: MapMan bin assignment (PLAZA 5.0)
Identifier: 18.4.3.1.4
Parent bin: Protein modification > phosphorylation > CMGC protein kinase superfamily > CDK protein kinase families

Genes assigned to this bin (4):
LOC100786357, Glyma.08G050900, LOC100814263, Glyma.07G100200
